Organism: Avicennia marina
Source: MapMan bin assignment (PLAZA 5.0)

Genes assigned to this bin (6):
MSTRG.25865, MSTRG.17552, MSTRG.11746, MSTRG.21421, MSTRG.13994, MSTRG.1643

MapMan bin: RNA biosynthesis > transcriptional regulation > transcriptional repression > LEUNIG-SEUSS repressor complex > component LUG/LUH
Identifier: 15.5.51.6.1
Parent bin: RNA biosynthesis > transcriptional regulation > transcriptional repression > LEUNIG-SEUSS repressor complex
